Organism: Zea mays
Source: MapMan bin assignment (MapMan store resource 537)

Genes assigned to this bin (1):
- LOC100383335 (Arginine biosynthesis bifunctional protein ArgJ, chloroplastic Glutamate N-acetyltransferase Amino-acid acetyltransferase Arginine biosynthesis bifunctional protein ArgJ alpha chain Arginine biosynthesis bifunctional protein ArgJ beta chain)

MapMan bin: Amino acid metabolism > glutamate group amino acid biosynthesis > glutamate-derived amino acids > ornithine > N2-acetylornithine:glutamate acetyltransferase
Identifier: 4.1.1.1.5
Parent bin: Amino acid metabolism > glutamate group amino acid biosynthesis > glutamate-derived amino acids > ornithine
